A KEGG organism pathway
Organism: Embiotoca jacksoni (black perch) (Eukaryotes > Animals > Fishes > other Teleostei)
Genes are placed on KEGG's reference pathway by orthology. The organism may not use every step.

Genes:
* neu1 (138214892): (RefSeq) sialidase-1 [K01186; EC 3.2.1.18]
* man2c1 (138205801): (RefSeq) alpha-mannosidase 2C1 isoform X1 [K01191; EC 3.2.1.24]
* manba (138205196): (RefSeq) beta-mannosidase [K01192; EC 3.2.1.25]
* gba1 (138194184): (RefSeq) lysosomal acid glucosylceramidase [K01201; EC 3.2.1.45]
* fuca2 (138204971): (RefSeq) plasma alpha-L-fucosidase [K01206; EC 3.2.1.51]
* 138214835: tissue alpha-L-fucosidase-like [K01206; EC 3.2.1.51]
* engase (138215231): (RefSeq) cytosolic endo-beta-N-acetylglucosaminidase isoform X1 [K01227; EC 3.2.1.96]
* aga (138211071): (RefSeq) N(4)-(beta-N-acetylglucosaminyl)-L-asparaginase [K01444; EC 3.5.1.26]
* glb1 (138209450): (RefSeq) beta-galactosidase [K12309; EC 3.2.1.23]
* man2b1 (138209201): (RefSeq) lysosomal alpha-mannosidase [K12311; EC 3.2.1.24]
* man2b2 (138210629): (RefSeq) epididymis-specific alpha-mannosidase isoform X1 [K12312; EC 3.2.1.24]
* 138196470: sialidase-3-like [K12357; EC 3.2.1.18]
* neu4 (138197515): (RefSeq) sialidase-4 [K12357; EC 3.2.1.18]
* hexa (138206446): (RefSeq) beta-hexosaminidase subunit alpha isoform X1 [K12373; EC 3.2.1.52]
* hexb (138209705): (RefSeq) beta-hexosaminidase subunit beta isoform X1 [K12373; EC 3.2.1.52]
* hexd (138202282): (RefSeq) hexosaminidase D [K14459; EC 3.2.1.52]
* gba2 (138215606): (RefSeq) non-lysosomal glucosylceramidase [K17108; EC 3.2.1.45]

This pathway is Other glycan degradation - Embiotoca jacksoni (black perch).
KEGG pathway eja00511
Class: Metabolism > Glycan biosynthesis and metabolism
